One subsystem of EMBL GEMs Rhodobacter sphaeroides 2 4 1 2 4 1 ATCC BAA 808, a genome-scale metabolic model of Rhodobacter sphaeroides 2 4 1 2 4 1 ATCC BAA 808: 17 reactions and 15 genes.
The model file names no subsystems; reactions are grouped by the subsystem or pathway that their identifiers have in BiGG, VMH, KEGG or MetaCyc, so a group may be only a fragment of its pathway.

1. Homoserine O trans acetylase, EC 2.3.1.31
   Acetyl-CoA + L-Homoserine ⇌ CoA + O Acetyl L homoserine  (cytosol)
   Genes: YP_352493.1 or YP_353080.1

2. O acetylhomoserine  thiol  lyase, EC 2.5.1.49
   Hydrogen sulfide + O Acetyl L homoserine → Acetate + H+ + L-Homocysteine  (cytosol)
   Genes: YP_345366.1 or YP_352493.1

3. Adenosylhomocysteinase, EC 3.3.1.1
   S-Adenosyl-L-homocysteine + H2O ⇌ Adenosine + L-Homocysteine  (cytosol)
   Genes: YP_351558.1

4. Methionine synthase, EC 2.1.1.13
   5-Methyltetrahydrofolate + L-Homocysteine → H+ + L-Methionine + 5,6,7,8-Tetrahydrofolate  (cytosol)
   Genes: YP_352826.1 or YP_354851.1

5. Methionine adenosyltransferase, EC 2.5.1.6
   ATP + H2O + L-Methionine → S-Adenosyl-L-methionine + Phosphate + Diphosphate  (cytosol)
   Genes: YP_355099.1

6. Cytosine 5 methyltransferase, EC 2.1.1.37
   S-Adenosyl-L-methionine + Cytosine ⇌ S-Adenosyl-L-homocysteine + H+ + 5-Methylcytosine  (cytosol)

7. S-adenosylhomocysteine nucleosidase, EC 3.2.2.9
   S-Adenosyl-L-homocysteine + H2O → Adenine + S-Ribosyl-L-homocysteine  (cytosol)
   Genes: YP_351667.2

8. Methionine g lyase, EC 4.4.1.11
   H2O + L-Methionine → 2-Oxobutanoate + Ammonium + Methanethiol  (cytosol)
   Genes: YP_352978.1

9. Methionine oxidation (spontaneous)
   Hydrogen peroxide + L-Methionine → H2O + L-Methionine Sulfoxide  (cytosol)
   Genes: none (spontaneous)

10. L-methionine-S-oxide reductase, EC 1.8.4.14
   L-Methionine Sulfoxide + Reduced thioredoxin → H2O + L-Methionine + Oxidized thioredoxin  (cytosol)
   Genes: (YP_351531.1 and YP_353633.1) or (YP_351531.1 and YP_354565.1) or (YP_351571.1 and YP_353633.1) or (YP_351571.1 and YP_354565.1)

11. Methionine oxidation 2 (spontaneous)
   Hydrogen peroxide + L-Methionine → H2O + L-methionine-R-sulfoxide  (cytosol)
   Genes: none (spontaneous)

12. L-methionine-R-sulfoxide reductase, EC 1.8.4.14
   L-methionine-R-sulfoxide + Reduced thioredoxin → H2O + L-Methionine + Oxidized thioredoxin  (cytosol)
   Genes: (YP_351531.1 and YP_352675.1) or (YP_351571.1 and YP_352675.1)

13. METS, EC 2.1.1.13
   5-Methyltetrahydrofolate + L-Homocysteine → L-Methionine + 5,6,7,8-Tetrahydrofolate  (cytosol)
   Genes: YP_354851.1

14. Homoserine O-succinyltransferase, EC 2.3.1.46
   L-Homoserine + Succinyl-CoA → CoA + O-Succinyl-L-homoserine  (cytosol)
   Genes: YP_353080.1

15. O-succinylhomoserine lyase (L-cysteine), EC 2.5.1.48
   L-Cysteine + O-Succinyl-L-homoserine → L-Cystathionine + H+ + Succinate  (cytosol)
   Genes: YP_352493.1

16. Cystathionine b-lyase, EC 4.4.1.8
   L-Cystathionine + H2O → L-Homocysteine + Ammonium + Pyruvate  (cytosol)
   Genes: YP_352493.1 or YP_352978.1 or YP_353955.1

17. O-succinylhomoserine lyase (H2S), EC 2.5.1.48
   Hydrogen sulfide + O-Succinyl-L-homoserine → H+ + L-Homocysteine + Succinate  (cytosol)
   Genes: YP_352493.1

Genes: YP_351558.1, YP_351667.2, YP_345366.1, YP_352493.1, YP_352978.1, YP_353955.1, YP_353080.1, YP_355099.1, YP_352826.1, YP_354851.1, YP_351531.1, YP_353633.1, YP_354565.1, YP_351571.1, YP_352675.1

Subsystem: Methionine Metabolism